L-homocysteine biosynthesis in Candidatus Thiodiazotropha endoloripes

Class: Amino-acid biosynthesis. Proteins placed by automatic annotation (unreviewed entries).

Sub-pathway: L-homocysteine from S-adenosyl-L-homocysteine
Step 1 of 1: adenosylhomocysteinase (EC 3.13.2.1). Genes: ahcY (A3196_18585, A0A1E2UJ46)
  S-adenosyl-L-homocysteine + H2O = L-homocysteine + adenosine [RHEA:21708]
